Regulon: L484_018699 targets
Species: Morus notabilis
Database: PlantRegMap
Method: promoter scan with the factor's binding motif, no further support

Genes with the motif in their promoter (676):
CDPK-related, E3, L484_000030, L484_000077, L484_000096, L484_000137, L484_000144, L484_000146, L484_000466, L484_000487, L484_000538, L484_000551, L484_000559, L484_000578, L484_000617, L484_000653, L484_000779, L484_000831, L484_000905, L484_001007, L484_001008, L484_001011, L484_001012, L484_001053, L484_001139,
L484_001142, L484_001152, L484_001210, L484_001273, L484_001274, L484_001297, L484_001307, L484_001367, L484_001419, L484_001421, L484_001543, L484_001560, L484_001582, L484_001654, L484_001669, L484_001698, L484_001788, L484_001791, L484_001792, L484_001794, L484_001807, L484_001809, L484_001908, L484_002029, L484_002065,
L484_002132, L484_002211, L484_002229, L484_002277, L484_002293, L484_002379, L484_002400, L484_002449, L484_002521, L484_002549, L484_002551, L484_002552, L484_002580, L484_002630, L484_002636, L484_002670, L484_002701, L484_002705, L484_002728, L484_002764, L484_002797, L484_002950, L484_002970, L484_002972, L484_002999,
L484_003071, L484_003078, L484_003129, L484_003199, L484_003200, L484_003206, L484_003232, L484_003246, L484_003372, L484_003435, L484_003464, L484_003517, L484_003618, L484_003635, L484_003643, L484_003708, L484_003772, L484_003804, L484_003833, L484_003910, L484_003938, L484_003942, L484_003961, L484_003978, L484_003979,
L484_004108, L484_004133, L484_004149, L484_004196, L484_004247, L484_004271, L484_004297, L484_004353, L484_004374, L484_004457, L484_004503, L484_004536, L484_004537, L484_004558, L484_004567, L484_004725, L484_004751, L484_004818, L484_004820, L484_004821, L484_004825, L484_004844, L484_004903, L484_004928, L484_004991,
L484_005080, L484_005210, L484_005215, L484_005243, L484_005245, L484_005257, L484_005320, L484_005328, L484_005379, L484_005394, L484_005430, L484_005526, L484_005707, L484_005709, L484_005870, L484_005873, L484_005878, L484_005904, L484_005911, L484_005913, L484_006019, L484_006055, L484_006104, L484_006166, L484_006341,
L484_006381, L484_006439, L484_006445, L484_006476, L484_006486, L484_006502, L484_006593, L484_006647, L484_006648, L484_006877, L484_006885, L484_006905, L484_006990, L484_007101, L484_007108, L484_007218, L484_007219, L484_007300, L484_007311, L484_007447, L484_007468, L484_007473, L484_007563, L484_007586, L484_007597,
L484_007601, L484_007662, L484_007719, L484_007758, L484_007805, L484_007839, L484_007848, L484_007917, L484_007929, L484_007982, L484_008003, L484_008072, L484_008091, L484_008100, L484_008122, L484_008127, L484_008233, L484_008295, L484_008411, L484_008446, L484_008472, L484_008534, L484_008568, L484_008619, L484_008675,
L484_008722, L484_008731, L484_008803, L484_008852, L484_008859, L484_008908, L484_009078, L484_009082, L484_009091, L484_009191, L484_009271, L484_009301, L484_009346, L484_009367, L484_009384, L484_009401, L484_009428, L484_009511, L484_009631, L484_009676, L484_009714, L484_009813, L484_009886, L484_010038, L484_010107,
L484_010246, L484_010268, L484_010407, L484_010420, L484_010462, L484_010468, L484_010475, L484_010479, L484_010480, L484_010489, L484_010664, L484_010724, L484_010790, L484_010871, L484_010884, L484_010900, L484_010911, L484_010914, L484_010945, L484_011033, L484_011054, L484_011101, L484_011102, L484_011126, L484_011177,
L484_011194, L484_011227, L484_011228, L484_011360, L484_011381, L484_011396, L484_011419, L484_011438, L484_011442, L484_011480, L484_011481, L484_011486, L484_011501, L484_011525, L484_011549, L484_011652, L484_011684, L484_011752, L484_011872, L484_011888, L484_011974, L484_012004, L484_012030, L484_012127, L484_012134,
L484_012167, L484_012221, L484_012356, L484_012364, L484_012386, L484_012444, L484_012448, L484_012473, L484_012493, L484_012494, L484_012542, L484_012727, L484_012771, L484_012788, L484_012898, L484_012917, L484_012979, L484_013011, L484_013033, L484_013159, L484_013163, L484_013217, L484_013257, L484_013304, L484_013327,
L484_013359, L484_013410, L484_013610, L484_013642, L484_013684, L484_013735, L484_013736, L484_013749, L484_013783, L484_014007, L484_014021, L484_014147, L484_014149, L484_014162, L484_014173, L484_014180, L484_014181, L484_014188, L484_014256, L484_014265, L484_014345, L484_014358, L484_014366, L484_014409, L484_014420,
L484_014526, L484_014586, L484_014587, L484_014634, L484_014657, L484_014706, L484_014724, L484_014741, L484_014785, L484_014791, L484_014796, L484_014805, L484_014942, L484_014982, L484_015082, L484_015141, L484_015184, L484_015206, L484_015290, L484_015373, L484_015638, L484_015671, L484_015718, L484_015791, L484_015796,
L484_015847, L484_015979, L484_015982, L484_016020, L484_016033, L484_016042, L484_016045, L484_016078, L484_016218, L484_016246, L484_016247, L484_016255, L484_016372, L484_016504, L484_016505, L484_016602, L484_016604, L484_016620, L484_016669, L484_016772, L484_016773, L484_016802, L484_016902, L484_016919, L484_016934,
L484_016957, L484_016972, L484_017004, L484_017058, L484_017089, L484_017118, L484_017175, L484_017205, L484_017237, L484_017278, L484_017286, L484_017290, L484_017295, L484_017317, L484_017318, L484_017362, L484_017363, L484_017382, L484_017426, L484_017445, L484_017582, L484_017635, L484_017645, L484_017675, L484_017690,
L484_017726, L484_017758, L484_017799, L484_017815, L484_017817, L484_017837, L484_017865, L484_017907, L484_017908, L484_017912, L484_018006, L484_018021, L484_018101, L484_018129, L484_018130, L484_018155, L484_018190, L484_018291, L484_018304, L484_018314, L484_018330, L484_018392, L484_018395, L484_018401, L484_018446,
L484_018456, L484_018483, L484_018552, L484_018737, L484_018738, L484_018764, L484_018860, L484_018886, L484_018945, L484_018962, L484_018977, L484_018987, L484_019047, L484_019076, L484_019084, L484_019135, L484_019157, L484_019165, L484_019208, L484_019324, L484_019332, L484_019345, L484_019406, L484_019410, L484_019417,
L484_019423, L484_019445, L484_019470, L484_019488, L484_019551, L484_019575, L484_019581, L484_019610, L484_019613, L484_019665, L484_019698, L484_019795, L484_019797, L484_019848, L484_019942, L484_019957, L484_020060, L484_020114, L484_020155, L484_020224, L484_020468, L484_020508, L484_020521, L484_020532, L484_020616,
L484_020662, L484_020743, L484_020836, L484_020872, L484_020926, L484_020941, L484_020954, L484_020976, L484_021065, L484_021088, L484_021175, L484_021226, L484_021239, L484_021260, L484_021267, L484_021289, L484_021298, L484_021371, L484_021373, L484_021378, L484_021557, L484_021558, L484_021613, L484_021619, L484_021631,
L484_021694, L484_021708, L484_021773, L484_021809, L484_021861, L484_021988, L484_021991, L484_022218, L484_022270, L484_022275, L484_022396, L484_022463, L484_022472, L484_022515, L484_022554, L484_022565, L484_022570, L484_022584, L484_022602, L484_022713, L484_022731, L484_022763, L484_022785, L484_022786, L484_022822,
L484_022865, L484_022881, L484_022914, L484_022942, L484_022969, L484_022997, L484_023075, L484_023128, L484_023135, L484_023157, L484_023168, L484_023298, L484_023438, L484_023461, L484_023521, L484_023522, L484_023547, L484_023564, L484_023565, L484_023566, L484_023620, L484_023625, L484_023650, L484_023660, L484_023671,
L484_023702, L484_023719, L484_023724, L484_023725, L484_023774, L484_023972, L484_024022, L484_024069, L484_024076, L484_024098, L484_024103, L484_024193, L484_024196, L484_024206, L484_024223, L484_024243, L484_024244, L484_024262, L484_024295, L484_024359, L484_024390, L484_024455, L484_024487, L484_024541, L484_024554,
L484_024594, L484_024809, L484_024815, L484_024820, L484_024827, L484_024828, L484_024842, L484_024873, L484_024957, L484_024981, L484_025182, L484_025191, L484_025219, L484_025300, L484_025342, L484_025448, L484_025479, L484_025481, L484_025517, L484_025629, L484_025695, L484_025696, L484_025751, L484_025771, L484_025775,
L484_025845, L484_025944, L484_025952, L484_025971, L484_025972, L484_025994, L484_026011, L484_026070, L484_026133, L484_026195, L484_026259, L484_026273, L484_026293, L484_026318, L484_026319, L484_026346, L484_026364, L484_026450, L484_026466, L484_026477, L484_026490, L484_026526, L484_026537, L484_026574, L484_026575,
L484_026588, L484_026606, L484_026631, L484_026654, L484_026669, L484_026709, L484_026803, L484_026824, L484_026833, L484_026859, L484_026870, L484_026881, L484_026890, L484_026912, L484_026938, L484_026990, L484_027033, L484_027084, L484_027189, L484_027209, L484_027210, L484_027234, L484_027246, L484_027341, L484_027423,
L484_027453, L484_027530, L484_027542, L484_027608, L484_027609, L484_027623, L484_027633, L484_027641, L484_027644, L484_027672, L484_027697, L484_027704, L484_027807, L484_027862, L484_027874, L484_027928, L484_027934, L484_027939, L484_028082, L484_028083, L484_028098, LRR, OTU, Putative, UDP-glycosyltransferase,
Uncharacterized
